MapMan bin: Protein modification > phosphorylation > protein aspartate phosphatase superfamily > FCP phosphatase families
Species: Erigeron canadensis
Database: MapMan bin assignment (PLAZA 5.0)
Identifier: 18.4.26.1
Parent bin: Protein modification > phosphorylation > protein aspartate phosphatase superfamily
Child terms with annotated genes: Protein modification > phosphorylation > protein aspartate phosphatase superfamily > FCP phosphatase families > subcluster B phosphatase (3); Protein modification > phosphorylation > protein aspartate phosphatase superfamily > FCP phosphatase families > subcluster D phosphatase (2); Protein modification > phosphorylation > protein aspartate phosphatase superfamily > FCP phosphatase families > subcluster E phosphatase (2); Protein modification > phosphorylation > protein aspartate phosphatase superfamily > FCP phosphatase families > subcluster G phosphatase (1); Protein modification > phosphorylation > protein aspartate phosphatase superfamily > FCP phosphatase families > subcluster H/CPL1-2 phosphatase (3); Protein modification > phosphorylation > protein aspartate phosphatase superfamily > FCP phosphatase families > subcluster H/CPL3-4 phosphatase (4); Protein modification > phosphorylation > protein aspartate phosphatase superfamily > FCP phosphatase families > subcluster I phosphatase (5); Protein modification > phosphorylation > protein aspartate phosphatase superfamily > FCP phosphatase families > subcluster J phosphatase (1)

Protein modification > phosphorylation > protein aspartate phosphatase superfamily > FCP phosphatase families > subcluster B phosphatase (3):
- ECA233G4869
- ECA234G2476
- ECA236G1960

Protein modification > phosphorylation > protein aspartate phosphatase superfamily > FCP phosphatase families > subcluster D phosphatase (2):
- ECA232G3386
- ECA234G4105

Protein modification > phosphorylation > protein aspartate phosphatase superfamily > FCP phosphatase families > subcluster E phosphatase (2):
ECA233G4698, ECA238G4437

Protein modification > phosphorylation > protein aspartate phosphatase superfamily > FCP phosphatase families > subcluster G phosphatase (1):
ECA246G3526

Protein modification > phosphorylation > protein aspartate phosphatase superfamily > FCP phosphatase families > subcluster H/CPL1-2 phosphatase (3):
- ECA247G2207
- ECA247G0839
- ECA236G0114

Protein modification > phosphorylation > protein aspartate phosphatase superfamily > FCP phosphatase families > subcluster H/CPL3-4 phosphatase (4):
ECA233G4298, ECA246G3785, ECA233G3518, ECA234G2782

Protein modification > phosphorylation > protein aspartate phosphatase superfamily > FCP phosphatase families > subcluster I phosphatase (5):
- ECA247G2112
- ECA232G4798
- ECA248G1348
- ECA246G4580
- ECA232G1458

Protein modification > phosphorylation > protein aspartate phosphatase superfamily > FCP phosphatase families > subcluster J phosphatase (1):
- ECA234G0102
